Protein export - Helicobacter apodemus
KEGG pathway had03060
Organism: Helicobacter apodemus (Prokaryotes > Bacteria > Campylobacterota > Helicobacter)
Genes are placed on KEGG's reference pathway by orthology. The organism may not use every step.
Only part of this genome's gene assignments is listed here.
Class: Genetic Information Processing > Folding, sorting and degradation

## Genes
* ffs (CDV25_07600): signal recognition particle 4.5S RNA [K01983]
* secA (CDV25_01730): preprotein translocase subunit SecA [K03070; EC 7.4.2.8]
* secD (CDV25_03590): preprotein translocase subunit SecD [K03072]
* CDV25_08185: preprotein translocase subunit SecE [K03073]
* secF (CDV25_03585): preprotein translocase subunit SecF [K03074]
* lepB (CDV25_09045): signal peptidase I [K03100; EC 3.4.21.89]
* tatB (CDV25_05535): sec-independent protein translocase protein TatB [K03117]
* tatC (CDV25_07860): sec-independent protein translocase protein TatC [K03118]
* yajC (CDV25_03595): preprotein translocase subunit YajC [K03210]
